Phytohormone action > cytokinin > perception and signal transduction > receptor protein (AHK)
Brachypodium distachyon, MapMan bin assignment (PLAZA 5.0)

Identifier: 11.4.2.1
Parent bin: Phytohormone action > cytokinin > perception and signal transduction

Genes assigned to this bin (3):
- LOC100834755 (probable histidine kinase 4)
- LOC100843469 (probable histidine kinase 6)
- LOC100824891 (probable histidine kinase 3)
